Organism: Wielerella bovis 08LB461, genome GCF_022354425.1 (Betaproteobacteria); 11 of 11 orthologous groups of one pathway present.

- IlvA, Threonine deaminase (COG1171; EC 4.3.1.19): MIS33_RS05435 (WP_249446374.1, 511 aa)
- IlvB, Acetolactate synthase large subunit (COG0028; EC 2.2.1.6): MIS33_RS05580 (WP_249446355.1, 577 aa)
- IlvH, Acetolactate synthase small subunit (COG0440; EC 2.2.1.6): MIS33_RS05585 (WP_249443739.1, 163 aa)
- IlvC, Ketol-acid reductoisomerase (COG0059; EC 1.1.1.86): MIS33_RS06345 (WP_249441824.1, 337 aa)
- IlvD, Dihydroxyacid dehydratase (COG0129; EC 4.2.1.9): MIS33_RS01315 (WP_249447070.1, 610 aa), MIS33_RS01660 (WP_249451557.1, 619 aa)
- LeuA, Isopropylmalate synthase (COG0119; EC 2.3.3.13): MIS33_RS03005 (WP_249443175.1, 594 aa)
- LeuC, 3-isopropylmalate dehydratase large subunit (COG0065; EC 4.2.1.33): MIS33_RS06205 (WP_249441801.1, 469 aa)
- LeuD, 3-isopropylmalate dehydratase small subunit (COG0066; EC 4.2.1.33): MIS33_RS06180 (WP_249445156.1, 212 aa)
- IlvE, Branched-chain amino acid aminotransferase (COG0115; EC 2.6.1.42): MIS33_RS08960 (WP_249446562.1, 314 aa), MIS33_RS10715 (WP_249451505.1, 587 aa)
- AspB, Alanine aminotransferase (COG0436; EC 2.6.1.2): MIS33_RS04485 (WP_249446514.1, 395 aa)
- TyrB, Aromatic amino acid transferase (COG1448; EC 2.6.1.57): MIS33_RS03770 (WP_249447360.1, 396 aa)

Pathway or system: Isoleucine, leucine, valine biosynthesis.
